Cornified envelope formation - Nymphalis io (European peacock)
KEGG pathway niq04382
Organism: Nymphalis io (European peacock) (Eukaryotes > Animals > Insects > Lepidoptera)
The steps and any description are KEGG's general ones. This genome's genes are matched to them by orthology.
Only part of this genome's gene assignments is listed here.
Class: Organismal Systems > Development and regeneration

Genes
lace (126771281): serine palmitoyltransferase 2 isoform X1 [K00654; EC 2.3.1.50]
Spt-I (126774312): serine palmitoyltransferase 1 [K00654; EC 2.3.1.50]
GlcT (126777371): ceramide glucosyltransferase [K00720; EC 2.4.1.80]
126775540: lysosomal acid glucosylceramidase-like isoform X1 [K01201; EC 3.2.1.45]
126781692: lysosomal acid glucosylceramidase-like [K01201; EC 3.2.1.45]
Fur1 (126773332): furin-like protease 1 isoform X1 [K01349; EC 3.4.21.75]
126775444: bleomycin hydrolase isoform X1 [K01372; EC 3.4.22.40]
Pp2A-29B (126778134): serine/threonine-protein phosphatase PP2A 65 kDa regulatory subunit [K03456]
tws (126778168): serine/threonine-protein phosphatase 2A 55 kDa regulatory subunit B alpha isoform isoform X1 [K04354]
mts (126771646): serine/threonine-protein phosphatase 2A catalytic subunit beta isoform [K04382; EC 3.1.3.16]
Kdsr (126772225): 3-ketodihydrosphingosine reductase isoform X1 [K04708; EC 1.1.1.102]
126774961: hemocyte protein-glutamine gamma-glutamyltransferase-like [K05619; EC 2.3.2.13]
126780609: hemocyte protein-glutamine gamma-glutamyltransferase-like [K05619; EC 2.3.2.13]
126780627: annulin-like isoform X1 [K05619; EC 2.3.2.13]
pyd (126776465): uncharacterized protein LOC126776465 isoform X1 [K05701]
CPR146 (126768452): collagen alpha-1(III) chain-like isoform X1 [K06237]
Col4a1 (126780963): collagen alpha-1(IV) chain [K06237]
vkg (126780964): collagen alpha-1(IV) chain [K06237]
LanA (126780458): laminin, alpha 3/5 [K06240]
126768156: elongation of very long chain fatty acids protein 4-like [K10249; EC 2.3.1.199]
shot (126777145): uncharacterized protein LOC126777145 isoform X1 [K10382]
126773644: uncharacterized protein LOC126773644 [K11583]
126777211: serine/threonine-protein phosphatase 2A regulatory subunit B'' subunit gamma-like [K11583]
wdb (126775855): serine/threonine-protein phosphatase 2A 56 kDa regulatory subunit epsilon isoform [K11584]
126775962: serine/threonine-protein phosphatase 2A 56 kDa regulatory subunit gamma isoform-like isoform X1 [K11584]
126771070: non-lysosomal glucosylceramidase isoform X1 [K17108; EC 3.2.1.45]
Liprin-gamma (126773550): kazrin [K28344]
